Glycine and Serine Metabolism in Alkalitalea saponilacus SC BZ SP2
Subsystem of EMBL GEMs Alkalitalea saponilacus SC BZ SP2, a genome-scale metabolic model of Alkalitalea saponilacus SC BZ SP2. It holds 9 reactions and 11 genes.
The model file names no subsystems; reactions are grouped by the subsystem or pathway that their identifiers have in BiGG, VMH, KEGG or MetaCyc, so a group may be only a fragment of its pathway.

reaction | equation | compartment | EC | gene rule | PMID
D-serine dehydrogenase | Nicotinamide adenine dinucleotide phosphate + D-Serine ⇌ 2-Aminomalonate semialdehyde + H+ + Nicotinamide adenine dinucleotide phosphate - reduced | cytosol | - | WP_079556515.1 | -
L-serine dehydrogenase | Nicotinamide adenine dinucleotide phosphate + L-Serine ⇌ 2-Aminomalonate semialdehyde + H+ + Nicotinamide adenine dinucleotide phosphate - reduced | cytosol | 1.1.1.276 | WP_079556515.1 or WP_079556664.1 | -
Phosphoglycerate dehydrogenase | 3-Phospho-D-glycerate + Nicotinamide adenine dinucleotide → 3-Phosphohydroxypyruvate + H+ + Nicotinamide adenine dinucleotide - reduced | cytosol | 1.1.1.95 | WP_079557862.1 or WP_079557909.1 | -
Phosphoserine transaminase | 3-Phosphohydroxypyruvate + L-Glutamate → 2-Oxoglutarate + O-Phospho-L-serine | cytosol | 2.6.1.52 | WP_079557908.1 | -
Phosphoserine phosphatase (L-serine) | H2O + O-Phospho-L-serine → Phosphate + L-Serine | cytosol | 3.1.3.3 | WP_079558407.1 | -
Glycine hydroxymethyltransferase, reversible | L-Serine + 5,6,7,8-Tetrahydrofolate ⇌ Glycine + H2O + 5,10-Methylenetetrahydrofolate | cytosol | 2.1.2.1 | WP_079556666.1 | -
Glycine C-acetyltransferase | Acetyl-CoA + Glycine ⇌ L-2-Amino-3-oxobutanoate + Coenzyme A | cytosol | 2.3.1.37 | WP_079556946.1 or WP_079557348.1 | -
L-serine deaminase | L-Serine → Ammonium + Pyruvate | cytosol | 4.3.1.19 | WP_079556833.1 | -
L-threonine dehydrogenase | Nicotinamide adenine dinucleotide + L-Threonine → L-2-Amino-3-oxobutanoate + H+ + Nicotinamide adenine dinucleotide - reduced | cytosol | 1.1.1.103 | WP_079558920.1 | -